# Smad9
Organism: Mus musculus (translated from human by orthology)
Evidence: text mining, prediction, high-throughput screens or automatic expansion of pathway diagrams; not curated as such by hand
Identifier: Q9JIW5
Protein name: SMAD family member 9

Text-mined or predicted regulation:
1. Stat1 regulates transcription of Smad9 [PAZAR, DoRothEA confidence D; PMID 17558387]
2. Transcription factors without a cited paper, each regulates transcription of Smad9: Cbx2, Kmt2a [ReMap, DoRothEA confidence D]; Cebpa, Ctcf, Egr1, Foxa1, Gata3, Hnf4a, Runx1, Tfap2c [PAZAR, DoRothEA confidence D]; Creb1 [RegNetwork, TRED, DoRothEA confidence D]
3. Phosphorylation at Ser428 by Ppm1a [NCI-PID; PMID 16931515]; Bmpr1b [BEL-Large-Corpus; PMID 11792802]; Bmpr1a [BEL-Large-Corpus; PMID 11792802]
4. Phosphorylation at Ser430 by Ppm1a [NCI-PID; PMID 16931515]; Acvr1 [BEL-Large-Corpus; PMID 11792802]; Bmpr1b [BEL-Large-Corpus; PMID 11792802]